Organism: Coniochaeta pulveracea. Proteins placed by automatic annotation (unreviewed entries).

Sub-pathway: chorismate from D-erythrose 4-phosphate and phosphoenolpyruvate
Step 1 of 7: 3-deoxy-7-phosphoheptulonate synthase (EC 2.5.1.54). Genes: ARO8 (DL546_008061, A0A420YKE8)
  D-erythrose 4-phosphate + phosphoenolpyruvate + H2O = 7-phospho-2-dehydro-3-deoxy-D-arabino-heptonate + phosphate [RHEA:14717]
Step 6 of 7: 3-phosphoshikimate 1-carboxyvinyltransferase (EC 2.5.1.19); 3-dehydroquinate synthase (EC 4.2.3.4); 3-dehydroquinate dehydratase (EC 4.2.1.10); shikimate dehydrogenase (NADP(+)) (EC 1.1.1.25); shikimate kinase (EC 2.7.1.71). Genes: ARO1 (DL546_005306, A0A420YAH9)
  3-phosphoshikimate + phosphoenolpyruvate = 5-O-(1-carboxyvinyl)-3-phosphoshikimate + phosphate [RHEA:21256]
  7-phospho-2-dehydro-3-deoxy-D-arabino-heptonate = 3-dehydroquinate + phosphate [RHEA:21968]
  3-dehydroquinate = 3-dehydroshikimate + H2O [RHEA:21096]
  shikimate + NADP(+) = 3-dehydroshikimate + NADPH + H(+) [RHEA:17737]
  shikimate + ATP = 3-phosphoshikimate + ADP + H(+) [RHEA:13121]

Not placed at a step:
Other members. Genes: ARO2 (DL546_004560, A0A420Y5Q9)

Pathway: chorismate biosynthesis (metabolic intermediate biosynthesis) in Coniochaeta pulveracea.
